A KEGG organism pathway
Organism: Usitatibacter rugosus (Prokaryotes > Bacteria > Betaproteobacteria > Usitatibacter)
Genes are placed on KEGG's reference pathway by orthology. The organism may not use every step.

Reactions
1-Acyl-sn-glycerol 3-phosphate => Phosphatidate. Phosphatidate + CoA <=> 1-Acyl-sn-glycerol 3-phosphate + Acyl-CoA (R02241, EC 2.3.1.51). Catalysed by 1-acyl-sn-glycerol-3-phosphate acyltransferase: DSM104443_00395, DSM104443_04228.
1,2-Diacyl-sn-glycerol => Triacylglycerol. Triacylglycerol + CoA <=> 1,2-Diacyl-sn-glycerol + Acyl-CoA (R02251, EC 2.3.1.20). Catalysed by wax synthase / diacylglycerol O-acyltransferase: wax-dgaT (DSM104443_02172).
Glycerol => sn-Glycerol 3-phosphate. ATP + Glycerol <=> ADP + sn-Glycerol 3-phosphate (R00847, EC 2.7.1.30). Catalysed by glycerol kinase: glpK (DSM104443_01436).
Acyl phosphate + sn-Glycerol 3-phosphate => 1-Acyl-sn-glycerol 3-phosphate. Acyl phosphate + sn-Glycerol 3-phosphate <=> 1-Acyl-sn-glycerol 3-phosphate + Orthophosphate (R12241, EC 2.3.1.275). Catalysed by acyl phosphate:glycerol-3-phosphate acyltransferase: plsY (DSM104443_03875).
1,2-Diacyl-sn-glycerol => Phosphatidate. ATP + 1,2-Diacyl-sn-glycerol <=> ADP + Phosphatidate (R02240, EC 2.7.1.107). Catalysed by diacylglycerol kinase (ATP): dgkA (DSM104443_03292).
1,2-Diacyl-sn-glycerol => 1,2-Diacyl-3-alpha-D-glucosyl-sn-glycerol. UDP-glucose + 1,2-Diacyl-sn-glycerol <=> UDP + 1,2-Diacyl-3-alpha-D-glucosyl-sn-glycerol (R10850, EC 2.4.1.337). Catalysed by 1,2-diacylglycerol 3-alpha-glucosyltransferase/glucuronosyltransferase: mgtA_2 (DSM104443_03293), mgtA_1 (DSM104443_03146).
D-Glycerate => 2-Phospho-D-glycerate. D-Glycerate + ATP <=> 2-Phospho-D-glycerate + ADP (R08572, EC 2.7.1.165). Catalysed by glycerate 2-kinase: ttuD (DSM104443_03618).
Acyl-[acyl-carrier protein] => Acyl phosphate. Acyl-[acyl-carrier protein] + Orthophosphate <=> Acyl phosphate + Acyl-carrier protein (R12240, EC 2.3.1.274). Catalysed by phosphate acyltransferase: plsX (DSM104443_02199).

This pathway is Glycerolipid metabolism - Usitatibacter rugosus.
KEGG pathway uru00561
Class: Metabolism > Lipid metabolism
